Pathway: Toluene degradation - Glacieibacterium megasporae
KEGG pathway pmea00623
Organism: Glacieibacterium megasporae (Prokaryotes > Bacteria > Alphaproteobacteria > Glacieibacterium)
Derived from the reference map by orthology, which does not show that the pathway is active here.
Class: Metabolism > Xenobiotics biodegradation and metabolism

Reactions
  3-Chloro-2-methyldienelactone => 3-Chloro-2-methylmaleylacetate. 3-Chloro-2-methyldienelactone + H2O <=> 3-Chloro-2-methylmaleylacetate (R09220, EC 3.1.1.45). Catalysed by carboxymethylenebutenolidase: KTC28_17205, KTC28_21915, KTC28_14165.
  2-Chloro-5-methyl-cis-dienelactone => 2-Chloro-5-methylmaleylacetate. 2-Chloro-5-methyl-cis-dienelactone + H2O <=> 2-Chloro-5-methylmaleylacetate (R09222, EC 3.1.1.45). Catalysed by carboxymethylenebutenolidase: KTC28_17205, KTC28_21915, KTC28_14165.
